# Photosynthesis > photophosphorylation > photosystem I > LHC-I complex > component LHCa4

Organism: Musa acuminata
Source: MapMan bin assignment (PLAZA 5.0)

Genes assigned to this bin (2):
- Ma04_g30600
- Ma02_g16740

Identifier: 1.1.4.1.4
Parent bin: Photosynthesis > photophosphorylation > photosystem I > LHC-I complex
